Cyanoamino acid metabolism - Candidatus Kaistella beijingensis
KEGG pathway kbe00460
Organism: Candidatus Kaistella beijingensis (Prokaryotes > Bacteria > Bacteroidota > Kaistella)
Projected from a reference pathway through KEGG orthologs, so not all of it need apply to this organism.
Class: Metabolism > Metabolism of other amino acids

## Reactions
- L-Asparagine => L-Aspartate. L-Asparagine + H2O <=> L-Aspartate + Ammonia (R00485, EC 3.5.1.1). Catalysed by L-asparaginase: J4771_04195; L-asparaginase / beta-aspartyl-peptidase: J4771_02210, J4771_03020.
- 3-Cyano-L-alanine => gamma-Glutamyl-beta-cyanoalanine. 3-Cyano-L-alanine + L-Glutamate <=> gamma-Glutamyl-beta-cyanoalanine + H2O (R03970, EC 2.3.2.2). Catalysed by gamma-glutamyltranspeptidase / glutathione hydrolase: ggt (J4771_05415).
- 3-Aminopropiononitrile => gamma-Glutamyl-beta-aminopropiononitrile. 3-Aminopropiononitrile + L-Glutamate <=> gamma-Glutamyl-beta-aminopropiononitrile + H2O (R03971, EC 2.3.2.2). Catalysed by gamma-glutamyltranspeptidase / glutathione hydrolase: ggt.
- Glycine <=> L-Serine. 5,10-Methylenetetrahydrofolate + Glycine + H2O <=> Tetrahydrofolate + L-Serine (R00945, EC 2.1.2.1). Catalysed by glycine hydroxymethyltransferase: J4771_06590.
